Pathway: Vancomycin resistance - Corynebacterium felinum
KEGG pathway cfeu01502
Organism: Corynebacterium felinum (Prokaryotes > Bacteria > Actinomycetota > Corynebacterium)
Genes are placed on KEGG's reference pathway by orthology. The organism may not use every step.
Class: Human Diseases > Drug resistance: antimicrobial

Genes:
* mraY (CFELI_09345): Phospho-N-acetylmuramoyl-pentapeptide-transferase [K01000; EC 2.7.8.13]
* alr (CFELI_02310): Alanine racemase [K01775; EC 5.1.1.1]
* ddl (CFELI_05940): D-alanine--D-alanine ligase [K01921; EC 6.3.2.4]
* murF (CFELI_09350): UDP-N-acetylmuramoyl-tripeptide--D-alanyl-D-alanine ligase [K01929; EC 6.3.2.10]
* murG (CFELI_09330): UDP-N-acetylglucosamine--N-acetylmuramyl-(pentapeptide) pyrophosphoryl-undecaprenol N-acetylglucosamine transferase [K02563; EC 2.4.1.227]
